XMP biosynthesis via de novo pathway in Halalkalibacter akibai JCM 9157

Class: Purine metabolism. Proteins placed by automatic annotation (unreviewed entries).

Sub-pathway: XMP from IMP
Step 1 of 1: IMP dehydrogenase (EC 1.1.1.205). Genes: guaB (JCM9157_4513, W4R112)
  IMP + NAD(+) + H2O = XMP + NADH + H(+) [RHEA:11708]
